Organism: Rattus norvegicus (translated from human by orthology)
Evidence: text mining, prediction, high-throughput screens or automatic expansion of pathway diagrams; not curated as such by hand

Text-mined or predicted regulation:
Transcription factors without a cited paper, each regulates transcription of [this gene product]: A0A8I5ZMQ8 [JASPAR, PAZAR, DoRothEA confidence C]; Fos [PAZAR, DoRothEA confidence D]

Target: Otoa
Identifier: D4A6R6